MapMan bin: RNA biosynthesis > RNA polymerase II-dependent transcription > transcription initiation > TFIIa basal transcription factor heterodimer > large subunit
Species: Beta vulgaris
Database: MapMan bin assignment (PLAZA 5.0)
Identifier: 15.3.3.1.1
Parent bin: RNA biosynthesis > RNA polymerase II-dependent transcription > transcription initiation > TFIIa basal transcription factor heterodimer

Genes assigned to this bin (1):
- EL10Ac7g16069
